One subsystem of Path2Models BMID000000141343, a genome-scale metabolic model of Delftia sp. (strain Cs1-4): 6 reactions and 17 genes.
The model assigns no subsystems; reactions are grouped by the KEGG pathway of their KEGG reaction, so a group may be only a fragment of its pathway. Arrows are two-way because the pipeline did not curate directions.

1. R03898, EC 4.2.1.35
   H2O + citraconate(2-) ⇌ D-erythro-3-methylmalate(2-)  (intracellular)
   Genes: DelCs14_1378 or DelCs14_1380

2. (2R,3S)-3-methylmalate:NAD+ oxidoreductase, EC 1.1.1.85, 1.1.1.n5
   NADH(2-) + CO(2) + 2-oxobutanoate ⇌ D-erythro-3-methylmalate(2-) + NAD(+)  (intracellular)
   Genes: DelCs14_1377

3. (R)-2-Methylmalate hydro-lyase, EC 4.2.1.35
   H2O + citraconate(2-) ⇌ D-citramalate(2-)  (intracellular)
   Genes: DelCs14_1378 or DelCs14_1380

4. pyruvate:pyruvate acetaldehydetransferase (decarboxylating), EC 2.2.1.6, 4.1.3.18
   H(+) + 2 pyruvate ⇌ CO(2) + 2-acetyllactate  (intracellular)
   Genes: DelCs14_1984 or DelCs14_1985 or DelCs14_4363 or DelCs14_5502 or MetaCyc_GH2F_2014_MONOMER or MetaCyc_GH2F_2013_MONOMER or MetaCyc_GH2F_4437_MONOMER or MetaCyc_GH2F_5585_MONOMER or MetaCyc_GH2F_5647_MONOMER

5. 4-hydroxy-4-methyl-2-oxoglutarate pyruvate-lyase (pyruvate-forming), EC 4.1.3.17
   2 pyruvate ⇌ 4-hydroxy-4-methyl-2-oxoglutarate(2-)  (intracellular)
   Genes: DelCs14_2356 or MetaCyc_GH2F_1693_MONOMER or MetaCyc_GH2F_2403_MONOMER

6. Itaconate:CoA ligase (ADP-forming), EC 6.2.1.5
   CoA + itaconate(2-) + ATP ⇌ itaconyl-CoA(5-) + ADP + phosphate  (intracellular)
   Genes: DelCs14_5657 or DelCs14_5658

Genes: DelCs14_1378, DelCs14_1380, DelCs14_1377, DelCs14_1984, DelCs14_1985, DelCs14_4363, DelCs14_5502, MetaCyc_GH2F_2014_MONOMER, MetaCyc_GH2F_2013_MONOMER, MetaCyc_GH2F_4437_MONOMER, MetaCyc_GH2F_5585_MONOMER, MetaCyc_GH2F_5647_MONOMER, DelCs14_2356, MetaCyc_GH2F_1693_MONOMER, MetaCyc_GH2F_2403_MONOMER, DelCs14_5657, DelCs14_5658

Subsystem: C5-Branched dibasic acid metabolism